EMBL GEMs Rufibacter ruber CCM 8646: Methionine Metabolism
Organism: Rufibacter ruber CCM 8646
19 reactions and 18 genes.
The model file names no subsystems; reactions are grouped by the subsystem or pathway that their identifiers have in BiGG, VMH, KEGG or MetaCyc, so a group may be only a fragment of its pathway.

reaction | equation | compartment | EC | gene rule | PMID
CYTOM: Cytosine 5 methyltransferase | S-Adenosyl-L-methionine + Cytosine <-> S-Adenosyl-L-homocysteine + H+ + 5-Methylcytosine | cytosol | 2.1.1.37 | - | -
AHCi: Adenosylhomocysteinase | S-Adenosyl-L-homocysteine + H2O <-> Adenosine + L-Homocysteine | cytosol | 3.3.1.1 | WP_066832276.1 | -
CYSTS: Cystathionine beta synthase | L-Homocysteine + L-Serine -> L-Cystathionine + H2O | cytosol | 4.2.1.22 | WP_066834267.1 | -
CYSTGL: Cystathionine g lyase | L-Cystathionine + H2O -> 2-Oxobutanoate + L-Cysteine + Ammonium | cytosol | 4.4.1.1 | WP_066829595.1 | -
METB1: Metb1 | L-Cysteine + O Acetyl L homoserine -> Acetate + L-Cystathionine + H+ | cytosol | 2.5.1.48 | WP_066829595.1 or WP_066838904.1 | -
CYSTL: Cystathionine b-lyase | L-Cystathionine + H2O -> L-Homocysteine + Ammonium + Pyruvate | cytosol | 4.4.1.8 | WP_066829397.1 or WP_066829772.1 | -
METS: Methionine synthase | 5-Methyltetrahydrofolate + L-Homocysteine -> H+ + L-Methionine + 5,6,7,8-Tetrahydrofolate | cytosol | 2.1.1.13 | WP_066834235.1 or WP_066837116.1 | -
METGL: Methionine g lyase | H2O + L-Methionine -> 2-Oxobutanoate + Ammonium + Methanethiol | cytosol | 4.4.1.11 | WP_066839725.1 | -
METOX1s: Methionine oxidation (spontaneous) | Hydrogen peroxide + L-Methionine -> H2O + L-Methionine Sulfoxide | cytosol | - | none (spontaneous) | -
METSOXR1: L-methionine-S-oxide reductase | L-Methionine Sulfoxide + Reduced thioredoxin -> H2O + L-Methionine + Oxidized thioredoxin | cytosol | 1.8.4.14 | WP_066836877.1 or WP_082893707.1 or (WP_062542637.1 and WP_066836877.1) or (WP_066832846.1 and WP_066836877.1) or (WP_066834182.1 and WP_066836877.1) or (WP_066836877.1 and WP_066838759.1) | -
METOX2s: Methionine oxidation 2 (spontaneous) | Hydrogen peroxide + L-Methionine -> H2O + L-methionine-R-sulfoxide | cytosol | - | none (spontaneous) | -
METSOXR2: L-methionine-R-sulfoxide reductase | L-methionine-R-sulfoxide + Reduced thioredoxin -> H2O + L-Methionine + Oxidized thioredoxin | cytosol | 1.8.4.14 | WP_066836877.1 or WP_082893391.1 or (WP_062542637.1 and WP_074987998.1) or (WP_062542637.1 and WP_082893391.1) or (WP_066832846.1 and WP_074987998.1) or (WP_066832846.1 and WP_082893391.1) or (WP_066834182.1 and WP_074987998.1) or (WP_066838759.1 and WP_074987998.1) | -
METS_1: METS | 5-Methyltetrahydrofolate + L-Homocysteine -> L-Methionine + 5,6,7,8-Tetrahydrofolate | cytosol | 2.1.1.13 | WP_066834235.1 | -
SHSL1: O-succinylhomoserine lyase (L-cysteine) | L-Cysteine + O-Succinyl-L-homoserine -> L-Cystathionine + H+ + Succinate | cytosol | 2.5.1.48 | WP_066829595.1 or WP_066829772.1 or WP_066838904.1 or (WP_066829595.1 and WP_066839725.1) | -
HSERTA: Homoserine O trans acetylase | Acetyl-CoA + L-Homoserine <-> CoA + O Acetyl L homoserine | cytosol | 2.3.1.31 | WP_066829394.1 or WP_066829397.1 | -
AHSERL2: O acetylhomoserine  thiol  lyase | Hydrogen sulfide + O Acetyl L homoserine -> Acetate + H+ + L-Homocysteine | cytosol | 2.5.1.49 | WP_066829397.1 or WP_066829595.1 | -
HSST: Homoserine O-succinyltransferase | L-Homoserine + Succinyl-CoA -> CoA + O-Succinyl-L-homoserine | cytosol | 2.3.1.46 | - | -
SHSL2r: O-succinylhomoserine lyase (H2S) | Hydrogen sulfide + O-Succinyl-L-homoserine -> H+ + L-Homocysteine + Succinate | cytosol | 2.5.1.48 | WP_066829397.1 or WP_066829595.1 or WP_066838904.1 | -
SHSL4r: O succinylhomoserine lyase  elimination   reversible | H2O + O-Succinyl-L-homoserine -> 2-Oxobutanoate + H+ + Ammonium + Succinate | cytosol | 4.2.99.9 | WP_066829595.1 or WP_066838904.1 or (WP_066829595.1 and WP_066839725.1) | -